Secondary metabolism > phenolics > flavonoid biosynthesis > isoflavonoids
Triticum dicoccoides, MapMan bin assignment (PLAZA 5.0)

Identifier: 9.2.2.9
Parent bin: Secondary metabolism > phenolics > flavonoid biosynthesis
Child terms with annotated genes: Secondary metabolism > phenolics > flavonoid biosynthesis > isoflavonoids > isoflavone synthase (3)

Secondary metabolism > phenolics > flavonoid biosynthesis > isoflavonoids > isoflavone synthase (3):
- LOC119332204 (cytochrome P450 93A3-like)
- LOC119333672 (cytochrome P450 93A3-like)
- LOC119335327 (cytochrome P450 93A3-like)
